# RNA processing > RNA modification > mRNA methylation > adenosine N6-methylation > adenosine N6-methyltransferase complex > component MTA

Organism: Triticum aestivum
Source: MapMan bin assignment (PLAZA 5.0)

Genes assigned to this bin (3):
- LOC123127974 (probable N6-adenosine-methyltransferase MT-A70-like)
- LOC123137653 (probable N6-adenosine-methyltransferase MT-A70-like)
- LOC123145073 (probable N6-adenosine-methyltransferase MT-A70-like)

Identifier: 16.5.8.1.1.1
Parent bin: RNA processing > RNA modification > mRNA methylation > adenosine N6-methylation > adenosine N6-methyltransferase complex
